Methionine biosynthesis in SAR86 cluster bacterium

Genome GCA_023703515.1 (Gammaproteobacteria); 1 of 10 orthologous groups present.

- MetK, S-adenosylmethionine synthetase (COG0192; EC 2.5.1.6): M9B40_04370 (URQ62961.1, 373 aa)
Not found in this genome: ThrA (COG0460), MetA (COG1897), MetC (COG0626), MET2 (COG2021), MET17 (COG2873), MetE (COG0620), MetH1 (COG0646), MetH2 (COG1410), MetK2 (COG1812)
